Pathway: Huntington disease - Neogale vison (American mink)
KEGG pathway nvs05016
Organism: Neogale vison (American mink) (Eukaryotes > Animals > Mammals > Carnivora)
The steps and any description are KEGG's general ones. This genome's genes are matched to them by orthology.
Class: Human Diseases > Neurodegenerative disease

Huntington disease (HD) is an autosomal-dominant neurodegenerative disorder that primarily affects medium spiny striatal neurons (MSN). The symptoms are choreiform, involuntary movements, personality changes and dementia. HD is caused by a CAG repeat expansion in the IT15 gene, which results in a long stretch of polyglutamine (polyQ) close to the amino-terminus of the HD protein huntingtin (Htt). Mutant Htt (mHtt) has effects both in the cytoplasm and in the nucleus. Full-length huntingtin is cleaved by proteases in the cytoplasm, leading to the formation of cytoplasmic and neuritic aggregates. mHtt also alters vesicular transport and recycling, causes cytosolic and mitochondrial Ca2+  overload, triggers endoplasmic reticulum stress through proteasomal dysfunction, and impairs autophagy function, increasing neuronal death susceptibility. N-terminal fragments containing the polyQ strech translocate to the nucleus where they impair transcription and induce neuronal death.

[Interactions and regulation (reference wiring, genes placed by orthology)]
  HTT has lost its interaction with REST.
  The complex of REST + RCOR1 + SIN3A/122897967 [SIN3A] + HDAC1/HDAC2/122912289 [HDAC1_2] represses expression of BDNF.
  HTT has lost its interaction with the complex of CLTA group (CLTA, CLTB, CLTC, CLTCL1) + AP2A1 group (AP2A1, AP2A2, AP2B1, AP2M1, AP2S1) + HIP1.
  HTT activates MAPK10/MAPK8/MAPK9.
  MAPK10/MAPK8/MAPK9 inhibits KIF5A group (KIF5A, KIF5B, KIF5C, KLC3, KLC2, KLC4, KLC1) by phosphorylation.
  HTT has lost its interaction with HIP1.
  The complex of HIP1 + IFT57 + CASP8 activates CASP3.
  The complex of CREB1 group (CREB1, CREB3L2, CREB3L1, CREB3L3, CREB3, CREB3L4, CREB5) + HTT + TAF4/TAF4B has lost its interaction with PPARGC1A.
  PPARGC1A has lost its interaction with TFAM, NRF1, SOD1, SOD2 and GPX8 group (GPX8, GPX7, GPX6, GPX3, GPX2, GPX1, 122914748 [gpx]).
  HTT inhibits STX1A.
  STX1A inhibits CACNA1B.
  The complex of HTT + TP53 induces expression of BAX and BBC3.
  L-Glutamate activates GRM5, GRIN1/GRIN2B and GRIA1 group (GRIA1, GRIA2, GRIA3, GRIA4).
  GRM5 activates GNAQ.
  GNAQ activates PLCB3/PLCB1/PLCB4.
  PLCB3/PLCB1/PLCB4 activates D-myo-Inositol 1,4,5-trisphosphate.
  D-myo-Inositol 1,4,5-trisphosphate activates ITPR1.
  DLG4 activates GRIN1/GRIN2B.
  Calcium cation activates TGM2.
  HTT activates ITPR1.
  HTT inhibits SDHA group (SDHA, SDHB, SDHC, SDHD, 122910054 [SDHC]) and CYTB group (CYTB, 122910115 [UQCRFS1], 122911488 [UQCRFS1], 122904230 [CYC1], 122909454 [QCR1], 122895793 [QCR2], 122899923 [QCR6], 122889565 [QCR7], 122899957 [QCR7], 122892438 [QCR7], 122904422 [QCR7], 122889942 [QCR8], 122891839 [QCR8], 122902031 [QCR9], 122909942 [QCR10]).
  HTT indirectly inhibits KCNJ10.
  The complex of ERN1 + TRAF2 activates MAP3K5.
  MAP3K5 activates MAP2K7.
  MAP2K7 activates MAPK10/MAPK8/MAPK9 by phosphorylation.
  HTT activates MAP3K10.
  HTT inhibits the complex of PSMA6 group (PSMA6, PSMA2, PSMA4, PSMA8, PSMA7, PSMA5, PSMA1, PSMA3, PSMB6, PSMB7, PSMB3, PSMB2, PSMB5, PSMB1, PSMB4, 122905440 [PSMA1]) + PSMC2 group (PSMC2, PSMC1, PSMC4, PSMC6, PSMC3, PSMC5, PSMD2, PSMD1, PSMD3, PSMD9, PSMD12, PSMD11, PSMD6, PSMD7, PSMD13, PSMD4, PSMD14, PSMD8, ADRM1, SEM1, 122898887 [PSMC1], 122898006 [PSMC4], 122914576 [PSMC6]).
  MAP3K10 activates MAP2K7 by phosphorylation.
  122904917 [CYC]/122902631 [CYC]/122902991 [CYC] activates CASP9.
  CASP9 activates CASP3.
  APAF1 activates CASP9.
  MTOR inhibits the complex of ULK1/ULK2/122906817 [ULK2] + ATG13 + RB1CC1 + ATG101 by phosphorylation.
  AMBRA1 activates BECN1/BECN2 by phosphorylation.
  HTT inhibits BECN1/BECN2.
  ATG2A/ATG2B binds WIPI1/WIPI2.
  RB1CC1 activates the complex of BECN1/BECN2 + PIK3R4 + NRBF2 + PIK3C3 + ATG14 by phosphorylation.
  The complex of BECN1/BECN2 + PIK3R4 + NRBF2 + PIK3C3 + ATG14 activates 1-Phosphatidyl-1D-myo-inositol 3-phosphate.
  1-Phosphatidyl-1D-myo-inositol 3-phosphate activates WIPI1/WIPI2.

[Genes]
  CLTA (122917465): clathrin light chain A isoform X1 [K04644]
  CLTB (122892504): clathrin light chain B isoform X1 [K04645]
  CLTC (122906513): clathrin heavy chain 1 isoform X1 [K04646]
  CLTCL1 (122903170): clathrin heavy chain 2 isoform X1 [K04646]
  HIP1 (122895931): huntingtin-interacting protein 1 isoform X1 [K04559]
  AP2A1 (122911807): AP-2 complex subunit alpha-1 isoform X1 [K11824]
  AP2A2 (122913237): AP-2 complex subunit alpha-2 isoform X1 [K11824]
  AP2B1 (122906465): AP-2 complex subunit beta isoform X1 [K11825]
  AP2M1 (122908753): AP-2 complex subunit mu [K11826]
  AP2S1 (122911910): AP-2 complex subunit sigma [K11827]
  HTT (122919092): huntingtin isoform X1 [K04533]
  DCTN1 (122915002): dynactin subunit 1 isoform X1 [K04648]
  DCTN2 (122892421): dynactin subunit 2 isoform X1 [K10424]
  122901764: LOW QUALITY PROTEIN: dynactin subunit 2-like [K10424]
  DCTN3 (122917511): dynactin subunit 3 isoform X1 [K10425]
  DCTN4 (122893945): dynactin subunit 4 isoform X1 [K10426]
  DCTN5 (122895652): dynactin subunit 5 [K10427]
  DCTN6 (122889959): dynactin subunit 6 [K10428]
  ACTR1A (122901058): alpha-centractin [K16575]
  ACTR1B (122916443): beta-centractin isoform X1 [K16575]
  ACTR10 (122893393): actin-related protein 10 [K16576]
  HAP1 (122907318): LOW QUALITY PROTEIN: huntingtin-associated protein 1 [K04647]
  DNAH11 (122904891): dynein axonemal heavy chain 11 [K10408]
  DNAH17 (122905932): dynein axonemal heavy chain 17 [K10408]
  DNAH2 (122906720): dynein axonemal heavy chain 2 [K10408]
  DNAH9 (122906769): dynein axonemal heavy chain 9 [K10408]
  DNAH8 (122907602): dynein axonemal heavy chain 8 [K10408]
  DNAH6 (122915040): dynein axonemal heavy chain 6 [K10408]
  DNAH7 (122902141): dynein axonemal heavy chain 7 [K10408]
  DNAH12 (122909320): dynein axonemal heavy chain 12 [K10408]
  DNAH1 (122909361): dynein axonemal heavy chain 1 [K10408]
  DNAH3 (122895474): dynein axonemal heavy chain 3 [K10408]
  DNAH10 (122903609): dynein axonemal heavy chain 10 [K10408]
  DNAH5 (122895924): dynein axonemal heavy chain 5 [K10408]
  DNALI1 (122899766): axonemal dynein light intermediate polypeptide 1 [K10410]
  DNAI1 (122916913): dynein axonemal intermediate chain 1 isoform X1 [K10409]
  DNAI2 (122907550): dynein axonemal intermediate chain 2 [K11143]
  DNAL1 (122893188): dynein axonemal light chain 1 [K10411]
  DNAL4 (122891101): dynein axonemal light chain 4 [K10412]
  122918800: tubulin alpha-8 chain [K07374]
  122897974: tubulin alpha-4A chain [K07374]
  TUBAL3 (122891693): LOW QUALITY PROTEIN: tubulin alpha chain-like 3 [K07374]
  TUBA1A (122892569): tubulin alpha-1A chain [K07374]
  122892570: tubulin alpha-1C chain [K07374]
  TUBA1B (122892581): tubulin alpha-1B chain [K07374]
  TUBA8 (122892638): tubulin alpha-8 chain [K07374]
  122902333: tubulin alpha-4A chain [K07374]
  122903183: tubulin alpha-3 chain isoform X1 [K07374]
  122903185: tubulin alpha-3 chain isoform X1 [K07374]
  TUBB (122912054): tubulin beta chain [K07375]
  TUBB2A (122912366): tubulin beta-2A chain isoform X1 [K07375]
  122914643: tubulin beta-3 chain [K07375]
  TUBB1 (122915528): tubulin beta-1 chain [K07375]
  TUBB4A (122909818): tubulin beta-4A chain [K07375]
  TUBB6 (122903131): tubulin beta-6 chain [K07375]
  TUBB4B (122917058): tubulin beta-4B chain [K07375]
  MAPK10 (122889452): mitogen-activated protein kinase 10 isoform X1 [K04440; EC 2.7.11.24]
  MAPK8 (122900866): mitogen-activated protein kinase 8 isoform X1 [K04440; EC 2.7.11.24]
  MAPK9 (122915651): mitogen-activated protein kinase 9 isoform X1 [K04440; EC 2.7.11.24]
  KIF5A (122891838): kinesin heavy chain [K10396; EC 5.6.1.3]
  KIF5B (122892362): kinesin-1 heavy chain [K10396; EC 5.6.1.3]
  KIF5C (122902669): kinesin heavy chain [K10396; EC 5.6.1.3]
  KLC3 (122911946): kinesin light chain 3 isoform X1 [K10407]
  KLC2 (122913143): kinesin light chain 2 [K10407]
  KLC4 (122908415): kinesin light chain 4 [K10407]
  KLC1 (122893561): kinesin light chain 1 isoform X1 [K10407]
  IFT57 (122908483): intraflagellar transport protein 57 homolog [K04638]
  CASP8 (122902190): caspase-8 isoform X1 [K04398; EC 3.4.22.61]
  CASP3 (122889990): caspase-3 [K02187; EC 3.4.22.56]
  GRM5 (122912504): metabotropic glutamate receptor 5 isoform X1 [K04604]
  GNAQ (122917675): guanine nucleotide-binding protein G(q) subunit alpha [K04634]
  PLCB3 (122913059): 1-phosphatidylinositol 4,5-bisphosphate phosphodiesterase beta-3 [K05858; EC 3.1.4.11]
  PLCB1 (122916255): 1-phosphatidylinositol 4,5-bisphosphate phosphodiesterase beta-1 isoform X1 [K05858; EC 3.1.4.11]
  PLCB4 (122916256): 1-phosphatidylinositol 4,5-bisphosphate phosphodiesterase beta-4 isoform X1 [K05858; EC 3.1.4.11]
  STX1A (122895707): syntaxin-1A [K04560]
  CACNA1B (122917048): voltage-dependent N-type calcium channel subunit alpha-1B isoform X1 [K04849]
  GRIN1 (122917067): glutamate receptor ionotropic, NMDA 1 isoform X1 [K05208]
  GRIN2B (122891466): glutamate receptor ionotropic, NMDA 2B [K05210]
  ITPR1 (122909251): inositol 1,4,5-trisphosphate receptor type 1 isoform X1 [K04958]
  DLG4 (122906683): disks large homolog 4 isoform X1 [K11828]
  GRIA1 (122893731): glutamate receptor 1 isoform X1 [K05197]
  GRIA2 (122889500): glutamate receptor 2 isoform X1 [K05198]
  GRIA3 (122896322): glutamate receptor 3 isoform X1 [K05199]
  GRIA4 (122912242): glutamate receptor 4 isoform X1 [K05200]
  TGM2 (122916085): protein-glutamine gamma-glutamyltransferase 2 [K05625; EC 2.3.2.13]
  SLC1A3 (122895302): excitatory amino acid transporter 1 [K05614]
  SLC1A2 (122912839): excitatory amino acid transporter 2 isoform X1 [K05613]
  KCNJ10 (122918342): ATP-sensitive inward rectifier potassium channel 10 [K05003]
  REST (122890154): RE1-silencing transcription factor [K09222]
  122897967: paired amphipathic helix protein Sin3a-like isoform X1 [K11644]
  SIN3A (122898043): paired amphipathic helix protein Sin3a isoform X1 [K11644]
  RCOR1 (122893588): REST corepressor 1 [K11829]
  122912289: histone deacetylase 1 [K06067; EC 3.5.1.98]
  HDAC1 (122899699): histone deacetylase 1 [K06067; EC 3.5.1.98]
  HDAC2 (122903407): histone deacetylase 2 isoform X1 [K06067; EC 3.5.1.98]
  POLR2A (122906709): DNA-directed RNA polymerase II subunit RPB1 [K03006; EC 2.7.7.6]
  POLR2B (122890544): DNA-directed RNA polymerase II subunit RPB2 [K03010; EC 2.7.7.6]
  122902606: LOW QUALITY PROTEIN: DNA-directed RNA polymerase II subunit RPB3-like [K03011]
  POLR2C (122911413): DNA-directed RNA polymerase II subunit RPB3 [K03011]
  POLR2D (122902770): DNA-directed RNA polymerase II subunit RPB4 isoform X1 [K03012]
  POLR2E (122909964): DNA-directed RNA polymerases I, II, and III subunit RPABC1 [K03013]
  POLR2F (122891283): DNA-directed RNA polymerases I, II, and III subunit RPABC2 [K03014]
  POLR2G (122913018): DNA-directed RNA polymerase II subunit RPB7 [K03015]
  POLR2H (122908764): DNA-directed RNA polymerases I, II, and III subunit RPABC3 [K03016]
  POLR2I (122913830): DNA-directed RNA polymerase II subunit RPB9 [K03017]
  122898836: DNA-directed RNA polymerases I, II, and III subunit RPABC5-like [K03007]
  POLR2L (122913236): DNA-directed RNA polymerases I, II, and III subunit RPABC5 [K03007]
  POLR2J (122895535): DNA-directed RNA polymerase II subunit RPB11-a [K03008]
  POLR2K (122905541): DNA-directed RNA polymerases I, II, and III subunit RPABC4 [K03009]
  BDNF (122912801): brain-derived neurotrophic factor isoform X1 [K04355]
  EP300 (122891583): histone acetyltransferase p300 [K04498; EC 2.3.1.48]
  CREBBP (122895878): CREB-binding protein isoform X1 [K04498; EC 2.3.1.48]
  TAF4 (122915848): transcription initiation factor TFIID subunit 4 [K03129]
  TAF4B (122902967): transcription initiation factor TFIID subunit 4B [K03129]
  122896830: TATA box-binding protein-like 1 [K03120]
  122897956: TATA-box-binding protein [K03120]
  TBPL1 (122906497): TATA box-binding protein-like 1 [K03120]
  TBPL2 (122893317): TATA box-binding protein-like 2 [K03120]
  TBP (122902454): TATA-box-binding protein [K03120]
  SP1 (122892412): transcription factor Sp1 [K04684]
  CREB1 (122902244): cyclic AMP-responsive element-binding protein 1 isoform X1 [K05870]
  CREB3L2 (122905111): cyclic AMP-responsive element-binding protein 3-like protein 2 isoform X1 [K09048]
  CREB3L1 (122912878): cyclic AMP-responsive element-binding protein 3-like protein 1 [K09048]
  CREB3L3 (122910819): cyclic AMP-responsive element-binding protein 3-like protein 3 isoform X1 [K09048]
  CREB3 (122917481): cyclic AMP-responsive element-binding protein 3 isoform X1 [K09048]
  CREB3L4 (122918221): cyclic AMP-responsive element-binding protein 3-like protein 4 isoform X1 [K09048]
  CREB5 (122904940): cyclic AMP-responsive element-binding protein 5 isoform X1 [K09047]
  PPARGC1A (122890143): peroxisome proliferator-activated receptor gamma coactivator 1-alpha isoform X1 [K07202]
  PPARG (122909195): peroxisome proliferator-activated receptor gamma isoform X1 [K08530]
  TFAM (122900688): transcription factor A, mitochondrial [K11830]
  NRF1 (122905062): nuclear respiratory factor 1 isoform X1 [K11831]
  SOD1 (122908345): superoxide dismutase [Cu-Zn] [K04565; EC 1.15.1.1]
  SOD2 (122902858): superoxide dismutase [Mn], mitochondrial [K04564; EC 1.15.1.1]
  GPX8 (122889545): probable glutathione peroxidase 8 isoform X1 [K00432; EC 1.11.1.9]
  GPX7 (122899977): glutathione peroxidase 7 [K00432; EC 1.11.1.9]
  122914748: epididymal secretory glutathione peroxidase-like [K00432; EC 1.11.1.9]
  GPX6 (122914764): glutathione peroxidase 6 [K00432; EC 1.11.1.9]
  GPX3 (122893897): glutathione peroxidase 3 [K00432; EC 1.11.1.9]
  GPX2 (122893953): glutathione peroxidase 2 [K00432; EC 1.11.1.9]
  GPX1 (122910663): glutathione peroxidase 1 [K00432; EC 1.11.1.9]
  UCP1 (122919167): mitochondrial brown fat uncoupling protein 1 isoform X1 [K08769]
  TP53 (122906719): cellular tumor antigen p53 [K04451]
  BAX (122911843): apoptosis regulator BAX [K02159]
  BBC3 (122911902): bcl-2-binding component 3 [K10132]
  ND1 (14841852): NADH dehydrogenase subunit 1 [K03878; EC 7.1.1.2]
  ND2 (14841840): NADH dehydrogenase subunit 2 [K03879; EC 7.1.1.2]
  ND3 (14841846): NADH dehydrogenase subunit 3 [K03880; EC 7.1.1.2]
  ND4 (14841848): NADH dehydrogenase subunit 4 [K03881; EC 7.1.1.2]
  ND4L (14841847): NADH dehydrogenase subunit 4L [K03882; EC 7.1.1.2]
  ND5 (14841849): NADH dehydrogenase subunit 5 [K03883; EC 7.1.1.2]
  ND6 (14841850): NADH dehydrogenase subunit 6 [K03884; EC 7.1.1.2]
  NDUFV1 (122913194): NADH dehydrogenase [ubiquinone] flavoprotein 1, mitochondrial [K03942; EC 7.1.1.2]
  NDUFV2 (122903032): NADH dehydrogenase [ubiquinone] flavoprotein 2, mitochondrial [K03943; EC 7.1.1.2]
  NDUFV3 (122908267): NADH dehydrogenase [ubiquinone] flavoprotein 3, mitochondrial isoform X1 [K03944]
  NDUFA1 (122897149): NADH dehydrogenase [ubiquinone] 1 alpha subcomplex subunit 1 [K03945]
  122915592: NADH dehydrogenase (ubiquinone) 1 alpha subcomplex subunit 1 [K03945]
  NDUFA2 (122890557): NADH dehydrogenase [ubiquinone] 1 alpha subcomplex subunit 2 [K03946]
  NDUFA3 (122911678): NADH dehydrogenase [ubiquinone] 1 alpha subcomplex subunit 3 [K03947]
  COXFA4 (122904860): cytochrome c oxidase subunit NDUFA4 [K03948]
  122897372: NADH dehydrogenase (ubiquinone) 1 alpha subcomplex subunit 4 [K03948]
  COXFA4L2 (122891482): NADH dehydrogenase [ubiquinone] 1 alpha subcomplex subunit 4-like 2 [K03948]
  122894691: NADH dehydrogenase (ubiquinone) 1 alpha subcomplex subunit 4 [K03948]
  122903641: NADH dehydrogenase (ubiquinone) 1 alpha subcomplex subunit 4 [K03948]
  NDUFA5 (122905031): NADH dehydrogenase [ubiquinone] 1 alpha subcomplex subunit 5 [K03949]
  NDUFA6 (122891864): NADH dehydrogenase [ubiquinone] 1 alpha subcomplex subunit 6 [K03950]
  NDUFA7 (122909803): NADH dehydrogenase [ubiquinone] 1 alpha subcomplex subunit 7 [K03951]
  NDUFA8 (122917290): NADH dehydrogenase [ubiquinone] 1 alpha subcomplex subunit 8 [K03952]
  NDUFA9 (122891108): NADH dehydrogenase [ubiquinone] 1 alpha subcomplex subunit 9, mitochondrial [K03953]
  NDUFA10 (122902465): NADH dehydrogenase [ubiquinone] 1 alpha subcomplex subunit 10, mitochondrial [K03954]
  NDUFAB1 (122895608): acyl carrier protein, mitochondrial [K03955]
  NDUFA11 (122909833): NADH dehydrogenase [ubiquinone] 1 alpha subcomplex subunit 11 [K03956]
  NDUFA12 (122891747): NADH dehydrogenase [ubiquinone] 1 alpha subcomplex subunit 12 [K11352]
  NDUFA13 (122909517): NADH dehydrogenase [ubiquinone] 1 alpha subcomplex subunit 13 [K11353]
  NDUFB1 (122894479): NADH dehydrogenase [ubiquinone] 1 beta subcomplex subunit 1 [K03957]
  NDUFB2 (122905137): NADH dehydrogenase [ubiquinone] 1 beta subcomplex subunit 2, mitochondrial [K03958]
  NDUFB3 (122902186): NADH dehydrogenase [ubiquinone] 1 beta subcomplex subunit 3 [K03959]
  NDUFB4 (122908543): NADH dehydrogenase [ubiquinone] 1 beta subcomplex subunit 4 [K03960]
  122909800: NADH dehydrogenase (ubiquinone) 1 beta subcomplex subunit 4 [K03960]
  NDUFB5 (122908719): NADH dehydrogenase [ubiquinone] 1 beta subcomplex subunit 5, mitochondrial isoform X1 [K03961]
  NDUFB6 (122917534): NADH dehydrogenase [ubiquinone] 1 beta subcomplex subunit 6 [K03962]
  NDUFB7 (122909545): NADH dehydrogenase [ubiquinone] 1 beta subcomplex subunit 7 [K03963]
  NDUFB8 (122901022): NADH dehydrogenase [ubiquinone] 1 beta subcomplex subunit 8, mitochondrial [K03964]
  NDUFB9 (122904311): NADH dehydrogenase [ubiquinone] 1 beta subcomplex subunit 9 [K03965]
  NDUFB10 (122896181): NADH dehydrogenase [ubiquinone] 1 beta subcomplex subunit 10 [K03966]
  NDUFB11 (122897625): NADH dehydrogenase [ubiquinone] 1 beta subcomplex subunit 11, mitochondrial [K11351]
  NDUFS1 (122902230): NADH-ubiquinone oxidoreductase 75 kDa subunit, mitochondrial [K03934; EC 7.1.1.2]
  NDUFS2 (122918373): NADH dehydrogenase [ubiquinone] iron-sulfur protein 2, mitochondrial isoform X1 [K03935; EC 7.1.1.2]
  NDUFS3 (122912907): NADH dehydrogenase [ubiquinone] iron-sulfur protein 3, mitochondrial [K03936; EC 7.1.1.2]
  NDUFS4 (122894329): NADH dehydrogenase [ubiquinone] iron-sulfur protein 4, mitochondrial [K03937]
  122897039: NADH dehydrogenase (ubiquinone) Fe-S protein 5 [K03938]
  122906214: NADH dehydrogenase (ubiquinone) Fe-S protein 5 [K03938]
  NDUFS5 (122899787): NADH dehydrogenase [ubiquinone] iron-sulfur protein 5 [K03938]
  122908823: NADH dehydrogenase (ubiquinone) Fe-S protein 5 [K03938]
  NDUFS6 (122896151): NADH dehydrogenase [ubiquinone] iron-sulfur protein 6, mitochondrial isoform X1 [K03939]
  NDUFS7 (122909951): NADH dehydrogenase [ubiquinone] iron-sulfur protein 7, mitochondrial [K03940; EC 7.1.1.2]
  NDUFS8 (122913199): NADH dehydrogenase [ubiquinone] iron-sulfur protein 8, mitochondrial isoform X1 [K03941; EC 7.1.1.2]
  NDUFC1 (122919183): NADH dehydrogenase [ubiquinone] 1 subunit C1, mitochondrial [K03967]
  122892467: NADH dehydrogenase (ubiquinone) 1 subunit C1 [K03967]
  122903016: NADH dehydrogenase (ubiquinone) 1 subunit C1 [K03967]
  NDUFC2 (122912547): NADH dehydrogenase [ubiquinone] 1 subunit C2 [K03968]
  SDHA (122896387): succinate dehydrogenase [ubiquinone] flavoprotein subunit, mitochondrial isoform X1 [K00234; EC 1.3.5.1]
  SDHB (122899501): succinate dehydrogenase [ubiquinone] iron-sulfur subunit, mitochondrial [K00235; EC 1.3.5.1]
  SDHC (122918379): succinate dehydrogenase cytochrome b560 subunit, mitochondrial [K00236]
  122910054: succinate dehydrogenase (ubiquinone) cytochrome b560 subunit [K00236]
  SDHD (122912281): succinate dehydrogenase [ubiquinone] cytochrome b small subunit, mitochondrial isoform X1 [K00237]
  122910115: cytochrome b-c1 complex subunit Rieske, mitochondrial-like [K00411; EC 7.1.1.8]
  122911488: cytochrome b-c1 complex subunit Rieske, mitochondrial [K00411; EC 7.1.1.8]
  CYTB (14841851): cytochrome b [K00412]
  122904230: ubiquinol-cytochrome c reductase cytochrome c1 subunit [K00413]
  122909454: ubiquinol-cytochrome c reductase core subunit 1 [K00414]
  122895793: ubiquinol-cytochrome c reductase core subunit 2 [K00415]
  122899923: ubiquinol-cytochrome c reductase subunit 6 [K00416]
  122889565: ubiquinol-cytochrome c reductase subunit 7 [K00417]
  122899957: ubiquinol-cytochrome c reductase subunit 7 [K00417]
  122892438: ubiquinol-cytochrome c reductase subunit 7 [K00417]
  122904422: ubiquinol-cytochrome c reductase subunit 7 [K00417]
  122889942: ubiquinol-cytochrome c reductase subunit 8 [K00418]
  122891839: ubiquinol-cytochrome c reductase subunit 8 [K00418]
  122902031: ubiquinol-cytochrome c reductase subunit 9 [K00419]
  122909942: ubiquinol-cytochrome c reductase subunit 10 [K00420]
  COX3 (14841845): cytochrome c oxidase subunit III [K02262]
  COX1 (14841841): cytochrome c oxidase subunit I [K02256; EC 7.1.1.9]
  COX2 (14841842): cytochrome c oxidase subunit II [K02261]
  122915598: cytochrome c oxidase subunit 4 [K02263]
  122911162: cytochrome c oxidase subunit 4 [K02263]
  122893690: cytochrome c oxidase subunit 5a [K02264]
  122915687: cytochrome c oxidase subunit 5b [K02265]
  122894239: cytochrome c oxidase subunit 6a [K02266]
  122895433: cytochrome c oxidase subunit 6a [K02266]
  122903357: cytochrome c oxidase subunit 6a [K02266]
  122912869: cytochrome c oxidase subunit 6b [K02267]
  122891980: cytochrome c oxidase subunit 6b [K02267]
  122913938: cytochrome c oxidase subunit 6b [K02267]
  122911559: cytochrome c oxidase subunit 6b [K02267]
  122896390: cytochrome c oxidase subunit 6c [K02268]
  122914073: cytochrome c oxidase subunit 6c [K02268]
  122905394: cytochrome c oxidase subunit 7a [K02270]
  122897493: cytochrome c oxidase subunit 7a [K02270]
  COX7A2L (122915125): cytochrome c oxidase subunit 7a [K02270]
  122903450: cytochrome c oxidase subunit 7a [K02270]
  122911585: cytochrome c oxidase subunit 7a [K02270]
  122897159: cytochrome c oxidase subunit 7b [K02271]
  122889784: cytochrome c oxidase subunit 7b [K02271]
  122900125: cytochrome c oxidase subunit 7b [K02271]
  122897479: cytochrome c oxidase subunit 7c [K02272]
  122910059: cytochrome c oxidase subunit 7c [K02272]
  122917769: cytochrome c oxidase subunit 7c [K02272]
  122914556: cytochrome c oxidase subunit 8 [K02273]
  ATP5F1A (122902906): ATP synthase subunit alpha, mitochondrial [K02132]
  ATP5F1B (122891405): ATP synthase subunit beta, mitochondrial [K02133; EC 7.1.2.2]
  ATP5F1C (122890845): ATP synthase subunit gamma, mitochondrial isoform X1 [K02136]
  ATP5F1D (122909967): ATP synthase subunit delta, mitochondrial [K02134]
  122906212: ATP synthase subunit epsilon, mitochondrial-like [K02135]
  122901826: ATP synthase subunit epsilon, mitochondrial-like [K02135]
  ATP5F1E (122915928): ATP synthase subunit epsilon, mitochondrial [K02135]
  122904096: ATP synthase subunit epsilon, mitochondrial [K02135]
  ATP6 (14841844): ATP synthase F0 subunit 6 [K02126]
  ATP5PB (122900323): ATP synthase F(0) complex subunit B1, mitochondrial [K02127]
  122896727: ATP synthase F(0) complex subunit C3, mitochondrial-like [K02128]
  122896778: ATP synthase F(0) complex subunit C2, mitochondrial-like [K02128]
  ATP5MC1 (122906610): ATP synthase F(0) complex subunit C1, mitochondrial [K02128]
  ATP5MC2 (122891642): ATP synthase F(0) complex subunit C2, mitochondrial [K02128]
  122908798: ATP synthase F(0) complex subunit C2, mitochondrial-like [K02128]
  ATP5MC3 (122902615): ATP synthase F(0) complex subunit C3, mitochondrial [K02128]
  ATP5PD (122906004): ATP synthase subunit d, mitochondrial [K02138]
  122900900: ATP synthase subunit d, mitochondrial-like [K02138]
  ATP5PO (122908319): ATP synthase subunit O, mitochondrial [K02137]
  122896797: ATP synthase-coupling factor 6, mitochondrial [K02131]
  122896839: ATP synthase-coupling factor 6, mitochondrial [K02131]
  ATP5PF (122908364): ATP synthase-coupling factor 6, mitochondrial [K02131]
  ATP8 (14841843): ATP synthase F0 subunit 8 [K02125]
  122904870: voltage-dependent anion channel protein 1 [K05862]
  VDAC1 (122891745): voltage-dependent anion-selective channel protein 1 [K05862]
  122900317: voltage-dependent anion channel protein 1 [K05862]
  VDAC2 (122900818): voltage-dependent anion-selective channel protein 2 [K15040]
  VDAC3 (122889854): voltage-dependent anion-selective channel protein 3 isoform X1 [K15041]
  SLC25A4 (122889978): ADP/ATP translocase 1 [K05863]
  SLC25A6 (122897566): ADP/ATP translocase 3 [K05863]
  SLC25A31 (122890114): ADP/ATP translocase 4 [K05863]
  122916940: LOW QUALITY PROTEIN: ADP/ATP translocase 2-like [K05863]
  SLC25A5 (122896262): ADP/ATP translocase 2 [K05863]
  PPIF (122900832): peptidyl-prolyl cis-trans isomerase F, mitochondrial [K09565; EC 5.2.1.8]
  122904917: cytochrome c [K08738]
  122902631: cytochrome c [K08738]
  122902991: cytochrome c [K08738]
  APAF1 (122892476): apoptotic protease-activating factor 1 [K02084]
  CASP9 (122899479): caspase-9 isoform X1 [K04399; EC 3.4.22.62]
  PSMA6 (122893169): proteasome subunit alpha type-6 [K02730; EC 3.4.25.1]
  PSMA2 (122904639): proteasome subunit alpha type-2 [K02726; EC 3.4.25.1]
  PSMA4 (122893455): proteasome subunit alpha type-4 [K02728; EC 3.4.25.1]
  PSMA8 (122901943): LOW QUALITY PROTEIN: proteasome subunit alpha-type 8 [K02731; EC 3.4.25.1]
  PSMA7 (122915916): proteasome subunit alpha type-7 [K02731; EC 3.4.25.1]
  PSMA5 (122900289): proteasome subunit alpha type-5 [K02729; EC 3.4.25.1]
  122905440: proteasome subunit alpha type-1-like [K02725; EC 3.4.25.1]
  PSMA1 (122912744): proteasome subunit alpha type-1 [K02725; EC 3.4.25.1]
  PSMA3 (122893781): proteasome subunit alpha type-3 [K02727; EC 3.4.25.1]
  PSMB6 (122907750): proteasome subunit beta type-6 [K02738; EC 3.4.25.1]
  PSMB7 (122917262): proteasome subunit beta type-7 [K02739; EC 3.4.25.1]
  PSMB3 (122906316): proteasome subunit beta type-3 [K02735; EC 3.4.25.1]
  PSMB2 (122899744): proteasome subunit beta type-2 [K02734; EC 3.4.25.1]
  PSMB5 (122893551): proteasome subunit beta type-5 [K02737; EC 3.4.25.1]
  PSMB1 (122902455): proteasome subunit beta type-1 [K02732; EC 3.4.25.1]
  PSMB4 (122900507): proteasome subunit beta type-4 isoform X1 [K02736; EC 3.4.25.1]
  PSMC2 (122904734): 26S proteasome regulatory subunit 7 [K03061]
  122898887: 26S proteasome regulatory subunit 4-like [K03062]
  PSMC1 (122893994): 26S proteasome regulatory subunit 4 [K03062]
  PSMC4 (122912030): 26S proteasome regulatory subunit 6B [K03063]
  122898006: 26S proteasome regulatory subunit 6B [K03063]
  122914576: 26S proteasome regulatory subunit 10B-like [K03064]
  PSMC6 (122894431): 26S proteasome regulatory subunit 10B [K03064]
  PSMC3 (122912902): 26S proteasome regulatory subunit 6A [K03065]
  PSMC5 (122906087): 26S proteasome regulatory subunit 8 [K03066]
  PSMD2 (122908760): 26S proteasome non-ATPase regulatory subunit 2 [K03028]
  PSMD1 (122902404): 26S proteasome non-ATPase regulatory subunit 1 [K03032]
  PSMD3 (122906292): 26S proteasome non-ATPase regulatory subunit 3 [K03033]
  PSMD9 (122903045): 26S proteasome non-ATPase regulatory subunit 9 [K06693]
  PSMD12 (122906065): 26S proteasome non-ATPase regulatory subunit 12 [K03035]
  PSMD11 (122906450): 26S proteasome non-ATPase regulatory subunit 11 [K03036]
  PSMD6 (122909293): 26S proteasome non-ATPase regulatory subunit 6 [K03037]
  PSMD7 (122911287): 26S proteasome non-ATPase regulatory subunit 7 [K03038]
  PSMD13 (122913204): 26S proteasome non-ATPase regulatory subunit 13 isoform X1 [K03039]
  PSMD4 (122900500): 26S proteasome non-ATPase regulatory subunit 4 [K03029]
  PSMD14 (122902532): 26S proteasome non-ATPase regulatory subunit 14 isoform X1 [K03030]
  PSMD8 (122911633): 26S proteasome non-ATPase regulatory subunit 8 [K03031]
  ADRM1 (122915911): proteasomal ubiquitin receptor ADRM1 [K06691]
  SEM1 (122904841): 26S proteasome complex subunit SEM1 [K10881]
  MAP3K10 (122912031): mitogen-activated protein kinase kinase kinase 10 [K04418; EC 2.7.11.25]
  ERN1 (122906080): serine/threonine-protein kinase/endoribonuclease IRE1 [K08852; EC 2.7.11.1, 3.1.26.-]
  TRAF2 (122917083): TNF receptor-associated factor 2 isoform X1 [K03173; EC 2.3.2.27]
  MAP3K5 (122906270): mitogen-activated protein kinase kinase kinase 5 isoform X1 [K04426; EC 2.7.11.25]
  MAP2K7 (122909795): dual specificity mitogen-activated protein kinase kinase 7 isoform X1 [K04431; EC 2.7.12.2]
  MTOR (122899446): serine/threonine-protein kinase mTOR [K07203; EC 2.7.11.1]
  ULK1 (122903104): serine/threonine-protein kinase ULK1 isoform X1 [K21357; EC 2.7.11.1]
  122906817: serine/threonine-protein kinase ULK2 isoform X1 [K08269; EC 2.7.11.1]
  ULK2 (122907396): LOW QUALITY PROTEIN: serine/threonine-protein kinase ULK2 [K08269; EC 2.7.11.1]
  ATG101 (122891893): autophagy-related protein 101 [K19730]
  ATG13 (122912884): autophagy-related protein 13 isoform X1 [K08331]
  RB1CC1 (122904603): RB1-inducible coiled-coil protein 1 isoform X1 [K17589]
  AMBRA1 (122912882): activating molecule in BECN1-regulated autophagy protein 1 isoform X1 [K17985]
  BECN1 (122906173): beclin-1 isoform X1 [K08334]
  BECN2 (122917964): beclin-2 [K08334]
  PIK3R4 (122908951): phosphoinositide 3-kinase regulatory subunit 4 [K08333; EC 2.7.11.1]
  ATG14 (122892975): beclin 1-associated autophagy-related key regulator [K17889]
  NRBF2 (122900714): nuclear receptor-binding factor 2 isoform X1 [K21246]
  PIK3C3 (122902914): phosphatidylinositol 3-kinase catalytic subunit type 3 [K00914; EC 2.7.1.137]
  ATG2A (122913078): autophagy-related protein 2 homolog A isoform X1 [K17906]
  ATG2B (122894203): autophagy-related protein 2 homolog B isoform X1 [K17906]
  WIPI1 (122906054): WD repeat domain phosphoinositide-interacting protein 1 [K17908]
  WIPI2 (122895255): WD repeat domain phosphoinositide-interacting protein 2 [K17908]

[Compounds on the reference map, across all species]
L-Glutamate; Calcium cation; Potassium cation; D-myo-Inositol 1,4,5-trisphosphate; Sodium cation; 1-Phosphatidyl-1D-myo-inositol 3-phosphate

[Related pathways]
  Oxidative phosphorylation; RNA polymerase; Basal transcription factors; Proteasome; Calcium signaling pathway; p53 signaling pathway; Autophagy - animal; Protein processing in endoplasmic reticulum; Endocytosis; Apoptosis; Glutamatergic synapse
